MapMan bin: RNA processing > organelle machinery > RNA modification > C-to-U RNA editing > PPR-type RNA editing factor activities > RNA editing factor (OTP71)
Species: Davidia involucrata
Database: MapMan bin assignment (PLAZA 5.0)
Identifier: 16.11.3.3.4.27
Parent bin: RNA processing > organelle machinery > RNA modification > C-to-U RNA editing > PPR-type RNA editing factor activities

Genes assigned to this bin (3):
- Dinv20612
- Dinv39345
- Dinv42389
